Coenzyme A biosynthesis in Chloroflexus aurantiacus J-10-fl

Class: Cofactor biosynthesis. Proteins placed by automatic annotation (unreviewed entries).

Sub-pathway: CoA from (R)-pantothenate
Step 1 of 5: pantothenate kinase (EC 2.7.1.33). Genes: coaA (Caur_2043, A9WEJ3)
  (R)-pantothenate + ATP = (R)-4'-phosphopantothenate + ADP + H(+) [RHEA:16373]
Step 3 of 5: phosphopantothenoylcysteine decarboxylase (EC 4.1.1.36); phosphopantothenate--cysteine ligase (CTP) (EC 6.3.2.5). Genes: coaBC (Caur_3652, A9WB42)
  N-[(R)-4-phosphopantothenoyl]-L-cysteine + H(+) = (R)-4'-phosphopantetheine + CO2 [RHEA:16793]
  (R)-4'-phosphopantothenate + L-cysteine + CTP = N-[(R)-4-phosphopantothenoyl]-L-cysteine + CMP + diphosphate + H(+) [RHEA:19397]
Step 5 of 5: dephospho-CoA kinase (EC 2.7.1.24). Genes: coaE (Caur_1902, A9WDV8)
  3'-dephospho-CoA + ATP = ADP + CoA + H(+) [RHEA:18245]
